DNA replication in Gorilla gorilla gorilla

Class: Genetic information processing. Proteins placed by automatic annotation (unreviewed entries).

Member: ribonucleoside-diphosphate reductase (EC 1.17.4.1). Genes: RRM1 (G3S601)
  a 2'-deoxyribonucleoside 5'-diphosphate + [thioredoxin]-disulfide + H2O = a ribonucleoside 5'-diphosphate + [thioredoxin]-dithiol [RHEA:23252]
